One subsystem of EMBL GEMs Thiothrix disciformis DSM 14473, a genome-scale metabolic model of Thiothrix disciformis DSM 14473: 11 reactions and 17 genes.
The model file names no subsystems; reactions are grouped by the subsystem or pathway that their identifiers have in BiGG, VMH, KEGG or MetaCyc, so a group may be only a fragment of its pathway.

- Cys-Gly + H2O => L-Cysteine + Glycine in the cytosol. Alanyl aminopeptidase (cys-gly) (EC 3.4.13.18), encoded by WP_020393870.1 or WP_020394643.1 or WP_020396820.1.
- L-Cysteine + H2O => Hydrogen sulfide + Ammonium + Pyruvate in the cytosol. Cysteine Desulfhydrase (EC 4.4.1.8), encoded by WP_020396207.1.
- O-Acetyl-L-serine + Hydrogen sulfide => Acetate + L-Cysteine + H+ in the cytosol. Cysteine synthase (EC 2.5.1.65), encoded by WP_020393963.1 or WP_020394548.1 or WP_020395810.1 or WP_020396544.1.
- ATP + GTP + H2O + Sulfate => Adenosine 5'-phosphosulfate + GDP + Phosphate + Diphosphate in the cytosol. Sulfate adenyltransferase (EC 2.7.7.4), encoded by WP_020394130.1.
- Adenosine 5'-phosphosulfate + ATP => ADP + H+ + 3'-Phosphoadenylyl sulfate in the cytosol. Adenylyl-sulfate kinase (EC 2.7.1.25), encoded by WP_033406672.1.
- 3'-Phosphoadenylyl sulfate + Reduced thioredoxin => 2 H+ + Adenosine 3',5'-bisphosphate + Sulfite + Oxidized thioredoxin in the cytosol. Phosphoadenylyl-sulfate reductase (thioredoxin) (EC 1.8.4.8), encoded by WP_026155017.1.
- H2O + Adenosine 3',5'-bisphosphate => AMP + Phosphate in the cytosol. 3',5'-bisphosphate nucleotidase (EC 3.1.3.7), encoded by WP_020395634.1.
- Glutaredoxin (reduced) + 3'-Phosphoadenylyl sulfate => Glutaredoxin (oxidized) + 2 H+ + Adenosine 3',5'-bisphosphate + Sulfite in the cytosol. Phosphoadenylyl-sulfate reductase (glutaredoxin) (EC 1.8.4.8), encoded by WP_020393742.1 or WP_026154739.1.
- Acetyl-CoA + L-Serine <=> O-Acetyl-L-serine + Coenzyme A in the cytosol. Serine O-acetyltransferase (EC 2.3.1.30), encoded by WP_020394587.1 or WP_020395637.1.
- O-Acetyl-L-serine + Thiosulfate => Acetate + S-Sulfo-L-cysteine in the cytosol. O-acetyl-L-serine sulfhydrylase (EC 2.5.1.47), encoded by WP_020396018.1.
- 2 Reduced glutathione + S-Sulfo-L-cysteine => L-Cysteine + Oxidized glutathione + H+ + Sulfite in the cytosol. S-sulfo-L-cysteine sulfite lyase, no gene assigned.

Genes: WP_033406672.1, WP_020393870.1, WP_020394643.1, WP_020396820.1, WP_020395634.1, WP_020396207.1, WP_020393963.1, WP_020394548.1, WP_020395810.1, WP_020396544.1, WP_026155017.1, WP_020393742.1, WP_026154739.1, WP_020394130.1, WP_020394587.1, WP_020395637.1, WP_020396018.1

Subsystem: Cysteine Metabolism